Chlorophyll biosynthesis (light-independent) in Gloeomargarita lithophora Alchichica-D10

Class: Porphyrin-containing compound metabolism. Proteins placed by automatic annotation (unreviewed entries).

Member: ferredoxin:protochlorophyllide reductase (ATP-dependent) (EC 1.3.7.7). Genes: chlL (GlitD10_2686, A0A1J0AGH6), chlN (GlitD10_2688, A0A1J0AGI8), chlB (GlitD10_2821, A0A1J0AGW4)
  chlorophyllide a + oxidized 2[4Fe-4S]-[ferredoxin] + 2 ADP + 2 phosphate = protochlorophyllide a + reduced 2[4Fe-4S]-[ferredoxin] + 2 ATP + 2 H2O [RHEA:28202]
Member: magnesium-protoporphyrin IX monomethyl ester (oxidative) cyclase (EC 1.14.13.81). Genes: chlE (GlitD10_0890, A0A1J0AB96)
  Mg-protoporphyrin IX 13-monomethyl ester + 3 NADPH + 3 O2 + 2 H(+) = 3,8-divinyl protochlorophyllide a + 3 NADP(+) + 5 H2O [RHEA:33235]
